Organism: Cardamine hirsuta
Source: MapMan bin assignment (PLAZA 5.0)

Genes assigned to this bin (1):
- CARHR172870

MapMan bin: Protein homeostasis > protein quality control > ER Quality Control (ERQC) machinery > BiP chaperone system > ERdj3B-BiP-SDF2 chaperone complex > co-chaperone component ERdj3a
Identifier: 19.1.1.2.1.2
Parent bin: Protein homeostasis > protein quality control > ER Quality Control (ERQC) machinery > BiP chaperone system > ERdj3B-BiP-SDF2 chaperone complex
